Protein ubiquitination in Tetraodon nigroviridis

Class: Protein modification. Proteins placed by automatic annotation (unreviewed entries).

Member: non-specific serine/threonine protein kinase (EC 2.7.11.1). Genes: ENSTNIG00000017889.1 (H3DKK3)
  L-seryl-[protein] + ATP = O-phospho-L-seryl-[protein] + ADP + H(+) [RHEA:17989]
  L-threonyl-[protein] + ATP = O-phospho-L-threonyl-[protein] + ADP + H(+) [RHEA:46608]
Member: small monomeric GTPase (EC 3.6.5.2). Genes: ENSTNIG00000011295.1 (H3D148), ENSTNIG00000012082.1 (Q4S7P3)
  GTP + H2O = GDP + phosphate + H(+) [RHEA:19669]
Member: non-specific serine/threonine protein kinase (EC 2.7.11.1). Genes: ENSTNIG00000004879.1 (H3CH15)
  L-threonyl-[protein] + ATP = O-phospho-L-threonyl-[protein] + ADP + H(+) [RHEA:46608]
  L-seryl-[protein] + ATP = O-phospho-L-seryl-[protein] + ADP + H(+) [RHEA:17989]
Other members. Genes: SOCS4 (A9LDR4), A9Q0R3, CISH (B0EVN7), SOCS2 (B0EVN8), SOCS5 (B0EVN9), SOCS6 (B0EVP0), SOCS7 (B0EVP1), SOCS8 (B0EVP2), SOCS9 (B0EVP3), SOCS3 (B1NJF7), ENSTNIG00000000545.1 (H3BVX3), ENSTNIG00000008592.1 (H3BW35), ENSTNIG00000002697.1 (H3BWJ8), ENSTNIG00000007231.1 (H3BX78), ENSTNIG00000000048.1 (H3BY00), ENSTNIG00000004378.1 (H3BZ61), ENSTNIG00000001677.1 (H3BZJ3), ENSTNIG00000014997.1 (H3BZX6), ENSTNIG00000008850.1 (H3C075), ENSTNIG00000006291.1 (H3C0S2), ENSTNIG00000001079.1 (H3C0T5), ENSTNIG00000001133.1 (H3C1X0), ENSTNIG00000000237.1 (H3C1X4), ENSTNIG00000000041.1 (H3C1Y9), ENSTNIG00000000185.1 (H3C3U7), ENSTNIG00000013387.1 (H3C3Y1), ENSTNIG00000014114.1 (H3C4D0), ENSTNIG00000015770.1 (H3C4P6), ENSTNIG00000001637.1 (H3C5G6), ENSTNIG00000009321.1 (H3C5U3), ENSTNIG00000012835.1 (H3C6H7), ENSTNIG00000014221.1 (H3C7W2), ENSTNIG00000001985.1 (H3C815), ENSTNIG00000008521.1 (H3C843), ENSTNIG00000002014.1 (H3C855), ENSTNIG00000017673.1 (H3C9C1), ENSTNIG00000002367.1 (H3C9E2), ENSTNIG00000002432.1 (H3C9N1), ENSTNIG00000002561.1 (H3CA40), ENSTNIG00000002605.1 (H3CA85), ENSTNIG00000002890.1 (H3CB34), ENSTNIG00000002908.1 (H3CB54), ENSTNIG00000002990.1 (H3CBD7), ENSTNIG00000019576.1 (H3CC17), ENSTNIG00000003238.1 (H3CC48), ENSTNIG00000003501.1 (H3CCW6), ENSTNIG00000003702.1 (H3CDH8), ENSTNIG00000003711.1 (H3CDI7), ENSTNIG00000003870.1 (H3CDZ9), ENSTNIG00000003964.1 (H3CE98), ENSTNIG00000004458.1 (H3CFS1), ENSTNIG00000004541.1 (H3CG13), ENSTNIG00000004563.1 (H3CG35), ENSTNIG00000004696.1 (H3CGH1), ENSTNIG00000004769.1 (H3CGP7), ENSTNIG00000004815.1 (H3CGU7), ENSTNIG00000004816.1 (H3CGU9), ENSTNIG00000004883.1 (H3CH19), ENSTNIG00000004921.1 (H3CH58), ENSTNIG00000004985.1 (H3CHC2), ENSTNIG00000005052.1 (H3CHI9), ENSTNIG00000005087.1 (H3CHM4), ENSTNIG00000005366.1 (H3CIH1), ENSTNIG00000005410.1 (H3CIL8), ENSTNIG00000005454.1 (H3CIR7), ENSTNIG00000006057.1 (H3CKM1), ENSTNIG00000006108.1 (H3CKS2), ENSTNIG00000006447.1 (H3CLT6), ENSTNIG00000007399.1 (H3CPM2), ENSTNIG00000007450.1 (H3CPS3), ENSTNIG00000007521.1 (H3CPZ6), ENSTNIG00000007673.1 (H3CQF5), ENSTNIG00000007788.1 (H3CQS3), ENSTNIG00000008215.1 (H3CS11), ENSTNIG00000008497.1 (H3CSV1), ENSTNIG00000008722.1 (H3CTJ0), ENSTNIG00000008747.1 (H3CTL1), ENSTNIG00000008832.1 (H3CTU9), ENSTNIG00000008891.1 (H3CU10), ENSTNIG00000009043.1 (H3CUG5), ENSTNIG00000009455.1 (H3CVP3), ENSTNIG00000009565.1 (H3CW04), ENSTNIG00000009597.1 (H3CW38), ENSTNIG00000009966.1 (H3CX74), ENSTNIG00000010072.1 (H3CXI3), ENSTNIG00000010278.1 (H3CY46), ENSTNIG00000010410.1 (H3CYI2), ENSTNIG00000010652.1 (H3CZ82), ENSTNIG00000010895.1 (H3CZY9), ENSTNIG00000011084.1 (H3D0I3), ENSTNIG00000011299.1 (H3D152), ENSTNIG00000011480.1 (H3D1N9), ENSTNIG00000011488.1 (H3D1P7), ENSTNIG00000011580.1 (H3D1Z2), ENSTNIG00000011885.1 (H3D2V5), ENSTNIG00000012158.1 (H3D3N4), ENSTNIG00000012236.1 (H3D3W4), ENSTNIG00000012448.1 (H3D4I0), ENSTNIG00000012519.1 (H3D4Q0), ENSTNIG00000012803.1 (H3D5I7), ENSTNIG00000012902.1 (H3D5T8), ENSTNIG00000013028.1 (H3D667), ENSTNIG00000013257.1 (H3D6V1), ENSTNIG00000013304.1 (H3D703), ENSTNIG00000013374.1 (H3D774), ENSTNIG00000013388.1 (H3D789), ENSTNIG00000013408.1 (H3D7B1), ENSTNIG00000013910.1 (H3D8S4), ENSTNIG00000014219.1 (H3D9P1), ENSTNIG00000014247.1 (H3D9S0), ENSTNIG00000014317.1 (H3D9Z2), ENSTNIG00000014560.1 (H3DAP3), ENSTNIG00000014598.1 (H3DAT4), ENSTNIG00000014625.1 (H3DAW2), ENSTNIG00000014745.1 (H3DB89), ENSTNIG00000014769.1 (H3DBB5), ENSTNIG00000014831.1 (H3DBI0), ENSTNIG00000014836.1 (H3DBI5), ENSTNIG00000015018.1 (H3DC26), ENSTNIG00000015085.1 (H3DC96), ENSTNIG00000015100.1 (H3DCB1), ENSTNIG00000015108.1 (H3DCC0), ENSTNIG00000015152.1 (H3DCG3), ENSTNIG00000015159.1 (H3DCH1), ENSTNIG00000015170.1 (H3DCI3), ENSTNIG00000015281.1 (H3DCU8), ENSTNIG00000015592.1 (H3DDS2), ENSTNIG00000015614.1 (H3DDU5), ENSTNIG00000015622.1 (H3DDV3), ENSTNIG00000000074.1 (H3DEB7), ENSTNIG00000016007.1 (H3DF02), RNF8 (H3DG48), ENSTNIG00000016425.1 (H3DG79), ENSTNIG00000016466.1 (H3DGC1), ENSTNIG00000016559.1 (H3DGL5), ENSTNIG00000016754.1 (H3DH70), ENSTNIG00000016925.1 (H3DHQ0), ENSTNIG00000016926.1 (H3DHQ1), ENSTNIG00000017094.1 (H3DI84), ENSTNIG00000017367.1 (H3DJ11), UBR1 (H3DJ15), ENSTNIG00000017499.1 (H3DJE7), ENSTNIG00000017815.1 (H3DKC5), ENSTNIG00000017849.1 (H3DKG2), ENSTNIG00000017866.1 (H3DKH9), ENSTNIG00000018148.1 (H3DLB6), ENSTNIG00000018241.1 (H3DLK9), ENSTNIG00000018256.1 (H3DLM4), ENSTNIG00000018484.1 (H3DMB0), ENSTNIG00000018804.1 (H3DN88), ENSTNIG00000018925.1 (H3DNL3), ENSTNIG00000018955.1 (H3DNP4), ENSTNIG00000018969.1 (H3DNQ8), ENSTNIG00000019101.1 (H3DP46), ENSTNIG00000019280.1 (H3DPN3), ENSTNIG00000019834.1 (H3DRF3), SOCS1 (Q155E5), Q1KZH7, ENSTNIG00000019566.1 (Q4RBV9), ENSTNIG00000019393.1 (Q4RE77), ENSTNIG00000019105.1 (Q4RFD2), ENSTNIG00000014475.1 (Q4RYB4), ENSTNIG00000010938.1 (Q4SC49), ENSTNIG00000009077.1 (Q4SJC5), ENSTNIG00000008172.1 (Q4SMX3), ENSTNIG00000006695.1 (Q4STS3), ENSTNIG00000008691.1 (Q4SWU7), ENSTNIG00000004519.1 (Q4T3H7), ENSTNIG00000003461.1 (Q4T8G2), ENSTNIG00000016092.1 (Q4T9N8)
